Organism: Vanilla planifolia
Source: MapMan bin assignment (PLAZA 5.0)

Genes assigned to this bin (1):
- HPP92_007512

MapMan bin: Protein homeostasis > ubiquitin-proteasome system > 26S proteasome > 19S regulatory particle > non-ATPase components > regulatory component RPN8
Identifier: 19.2.5.2.2.7
Parent bin: Protein homeostasis > ubiquitin-proteasome system > 26S proteasome > 19S regulatory particle > non-ATPase components
